Fatty acid beta-oxidation in Halopseudomonas yangmingensis

Class: Lipid metabolism. Proteins placed by automatic annotation (unreviewed entries).

Member: long-chain-acyl-CoA dehydrogenase (EC 1.3.8.8); medium-chain acyl-CoA dehydrogenase (EC 1.3.8.7). Genes: SAMN05216217_10965 (A0A1I4S8N8)
  a long-chain 2,3-saturated fatty acyl-CoA + oxidized [electron-transfer flavoprotein] + H(+) = a long-chain (2E)-enoyl-CoA + reduced [electron-transfer flavoprotein] [RHEA:17721]
  a medium-chain 2,3-saturated fatty acyl-CoA + oxidized [electron-transfer flavoprotein] + H(+) = a medium-chain (2E)-enoyl-CoA + reduced [electron-transfer flavoprotein] [RHEA:14477]
Member: acetyl-CoA C-acyltransferase (EC 2.3.1.16). Genes: fadA (SAMN05216217_107104, A0A1I4RNY1)
  an acyl-CoA + acetyl-CoA = a 3-oxoacyl-CoA + CoA [RHEA:21564]
Member: 3-hydroxyacyl-CoA dehydrogenase (EC 1.1.1.35). Genes: SAMN05216217_107103 (A0A1I4RP42), SAMN05216217_11756 (A0A1I4U3W0)
  a (3S)-3-hydroxyacyl-CoA + NAD(+) = a 3-oxoacyl-CoA + NADH + H(+) [RHEA:22432]
Other members. Genes: SAMN05216217_10772 (A0A1I4RMU6)
